# Solute transport > primary active transport > P-type ATPase superfamily > P3 family > P3A-type proton-translocating ATPase (AHA)

Organism: Helianthus annuus
Source: MapMan bin assignment (PLAZA 5.0)

Genes assigned to this bin (14):
HanXRQChr01g0015371 HanXRQChr02g0034901 HanXRQChr12g0358351 HanXRQChr08g0235741 HanXRQChr05g0142281 HanXRQChr16g0500091 HanXRQChr05g0157971 HanXRQChr06g0179401 HanXRQChr10g0308521 HanXRQChr10g0314521 HanXRQChr16g0509551 HanXRQChr17g0547551 HanXRQChr13g0423171 HanXRQChr04g0098641

Identifier: 24.1.2.3.1
Parent bin: Solute transport > primary active transport > P-type ATPase superfamily > P3 family
